acetaldehyde biosynthesis I

Organism: Micromonas pusilla CCMP1545
Source: MpusillaCyc enzyme list, placed on PMN pathways by enzyme name (computationally predicted pathway/genome database)

Identifier: PWY-6333
Synonyms: anoxic acetaldehyde biosynthesis; flooding related acetaldehyde biosynthesis
Pathway class: Acetaldehyde Biosynthesis
Linked pathways: pyruvate -> glycolysis I (from glucose 6-phosphate)
Evidence in the reference record: experimental
References: PMID 12857811

Summary (from the reference record of this pathway):
Acetaldehyde is one of the products that are released by plants into the atmosphere. This compound is reactive and of immense interest to atmospheric chemists, who are not able to account for large amounts of biogenic acetaldehyde [PMID 19538397]. This pathway describes the biosynthesis of acetaldehyde under flooding conditions. Under these conditions acetaldehyde is primarily emmited from the roots. One source of acetaldehyde is ethanol, which is produced under anoxic conditions. The ethanol is reduced to acetaldehyde by alcohol dehydrogenase enzymes. Another source for acetaldehyde is pyruvate. The roots use glycosis as the main source of ATP under flooding, resulting in pyruvate formation. The pyruvate is decarboxylated by the pyruvate decarboxylase (PDC) to form acetaldehyde. Pyruvic decarboxylase (PDC) is essential for the survival of plants under anaerobic conditions [PMID 8806407]. Sequence comparison of cis-regulating signals of acetaldehyde dehydrogenase (adh) from different species such as Nicotiana tabacum, Pisum sativum and Zea mays showed that a short stretch of the promoter region may be involved in the anaerobic regulation of plant adh genes [PMID 3309331].

Reaction steps:
1. ethanol + NAD+ <=> acetaldehyde + NADH + H+ (EC 1.1.1.1; ALCOHOL-DEHYDROG-RXN)
   enzyme: alcohol dehydrogenase, encoded by MICPUC2.EUGENE.0000030985, KG.C_60001, MICPUC2.EUGENE.0000060366

Genes (3): MICPUC2.EUGENE.0000030985, KG.C_60001, MICPUC2.EUGENE.0000060366
